EMBL GEMs Anaerococcus mediterraneensis Marseille P2765, a genome-scale metabolic model of Anaerococcus mediterraneensis Marseille P2765: subsystems with one or two reactions
The model file names no subsystems; reactions are grouped by the subsystem or pathway that their identifiers have in BiGG, VMH, KEGG or MetaCyc, so a group may be only a fragment of its pathway.

Transport, Outer Membrane
- 3-Methylbutanoic acid [extracellular space] <=> 3-Methylbutanoic acid [periplasm]. 3-methylbutanoic acid transport via diffusion (extracellular to periplasm), no gene assigned.
- Tetradecenoate (n-C14:1) [extracellular space] => Tetradecenoate (n-C14:1) [periplasm]. Tetradecenoate transport via facilitated irreversible diffusion (extracellular to periplasm), no gene assigned.

Benzoate degradation
- CoA + 3-Oxoadipyl-CoA => Acetyl-CoA + Succinyl-CoA in the cytosol. 3-oxoadipyl-CoA thiolase (EC 2.3.1.174), encoded by WP_072536311.1.

Fatty Acid Degradation
- Crotonoyl-CoA + H+ + NADH => Butanoyl-CoA + NAD+ in the cytosol. Acyl-CoA dehydrogenase (butanoyl-CoA) (EC 1.3.99.2), encoded by WP_072536316.1.
- H+ + Trans-Hex-2-enoyl-CoA + NADH => Hexanoyl-CoA (n-C6:0CoA) + NAD+ in the cytosol. Acyl-CoA dehydrogenase (hexanoyl-CoA) (EC 1.3.1.44), encoded by WP_072536316.1.

Pyruvate Met
- Acetyl phosphate + H2O => Acetate + H+ + Phosphate in the cytosol. Acylphosphatase (2) (EC 3.6.1.7), encoded by WP_072537352.1.

Nucleotide Metabolism
- AMP + Inorganic triphosphate <=> ADP + Diphosphate in the cytosol. Adenylate kinase (Inorganic triphosphate) (EC 2.7.4.3), encoded by WP_072536887.1.
- H+ + H2O + 5-Methylcytosine <=> Ammonium + Thymine in the cytosol. 5-Methylcytosine aminohydrolase (EC 3.5.4.1), encoded by WP_072537114.1.

Nucleotides
- DAMP + DATP <=> 2 DADP in the cytosol. Adenylate kinase (d form), encoded by WP_072536887.1.

Coenzymes and prosthetic groups
- 5-amino-1-(5-phospho-D-ribosyl)imidazole + H2O => 4-Amino-5-hydroxymethyl-2-methylpyrimidine + Glycolaldehyde + 0.5 O2 + Phosphate in the cytosol. 4 amino 5 hydroxymethyl 2 methylpyrimidine synthetase, no gene assigned.

Purine metabolism (De novo)
- 5-amino-1-(5-phospho-D-ribosyl)imidazole + ATP + CO2 + H2O => 5-amino-1-(5-phospho-D-ribosyl)imidazole-4-carboxylate + ADP + 2 H+ + Phosphate in the cytosol. Phosphoribosylaminoimidazole carboxylase  ATP dependent, encoded by WP_072537150.1 and WP_072537151.1.

Amino Acid Metabolism
- L-Alanine + H2O + NAD+ => H+ + NADH + Ammonium + Pyruvate in the cytosol. L-alanine dehydrogenase (EC 1.4.1.1), encoded by WP_072536529.1.
- N2-Acetyl-L-ornithine + L-Glutamate <=> N-Acetyl-L-glutamate + Ornithine in the cytosol. Ornithine transacetylase (EC 2.3.1.35), encoded by WP_072536383.1.

Histidine metabolism
- Allantoate + H2O <=> (-)-Ureidoglycolate + Urea in the cytosol. Allantoate amidinohydrolase  reversible (EC 3.5.3.4), encoded by WP_072537568.1.
- ATP + Alpha-D-Ribose 5-phosphate <=> AMP + H+ + 5-Phospho-alpha-D-ribose 1-diphosphate in the cytosol. Phosphoribosylpyrophosphate synthetase (EC 2.7.6.1), encoded by WP_072537369.1.

Purine metabolism
- Allantoin [extracellular space] + H+ [extracellular space] <=> Allantoin [cytosol] + H+ [cytosol]. Allantoin transport in via proton symport, encoded by WP_072537566.1.

Carbohydrates and related molecules
- L-Arabinose + H+ + NADPH <=> NADP+ + L Arabinitol in the cytosol. Arabinose reductase (EC 1.1.1.2, 1.1.1.21), encoded by WP_072537824.1.

ATP-driven transport
- ATP [cytosol] + H2O [cytosol] + L-Arginine [extracellular space] => ADP [cytosol] + L-Arginine [cytosol] + H+ [cytosol] + Phosphate [cytosol]. L-arginine transport via ABC system (EC 3.6.3.21), no gene assigned.
- ATP [cytosol] + H2O [cytosol] + L-Threonine [extracellular space] => ADP [cytosol] + H+ [cytosol] + Phosphate [cytosol] + L-Threonine [cytosol]. L-threonine transport via ABC system, encoded by WP_072537275.1 and WP_072537278.1 and WP_072537279.1 and WP_072537280.1 and WP_072537281.1.

Aromatic Compound degradation
- CoA + 4 H+ + O-Succinylbenzoyl-CoA <=> Succinyl-CoA + Benzoyl-CoA in the cytosol. Benzoylsuccinyl-CoA thiolase, no gene assigned.
- 4 H+ + Succinyl-CoA + Benzoate <=> Succinate + Benzoyl-CoA in the cytosol. Succinyl:benzoate CoA transferase, no gene assigned.

Oxidative Phosphorylation
- ATP [cytosol] + H2O [cytosol] + Calcium [extracellular space] => ADP [cytosol] + Calcium [cytosol] + H+ [cytosol] + Phosphate [cytosol]. Calcium transport via ABC system (EC 3.6.3.8), encoded by WP_072536629.1.
- H+ + NADPH + Oxidized thioredoxin => NADP+ + Reduced thioredoxin in the cytosol. Thioredoxin reductase (NADPH) (EC 1.8.1.9), encoded by WP_072536793.1 or WP_072536794.1 or WP_072537333.1 or WP_072538030.1.

Phenylacetyl-CoA pathway
- CoA + 2 H2O + 1,2-Dihydroxy-1,2-dihydrophenylacetyl-CoA => (3S)-3-Hydroxyadipyl-CoA + Acetyl-CoA + H+ + H2 in the cytosol. 1,2-Dihydroxy-1,2-dihydrophenylacetyl-CoA Hydratase/Isomerase/Ketothiolase complex, no gene assigned.

Riboflavin metabolism
- GTP + 3 H2O => Formate + 2 H+ + Diphosphate + 2 5 Diamino 6 hydroxy 4 5 phosphoribosylamino pyrimidine in the cytosol. GTP cyclohydrolase II, encoded by WP_072537248.1.
- H+ + H2O + 2 5 Diamino 6 hydroxy 4 5 phosphoribosylamino pyrimidine => 5-Amino-6-(5'-phosphoribosylamino)uracil + Ammonium in the cytosol. Diaminohydroxyphosphoribosylaminopyrimidine deaminase, encoded by WP_072537246.1.

Polyprenyl Metabolism
- Farnesyl diphosphate + 7 Isopentenyl diphosphate => 7 Diphosphate + All trans Decaprenyl diphosphate in the cytosol. Decaprenyl synthase (EC 2.5.1.91), no gene assigned.
- Isopentenyl diphosphate + All trans Decaprenyl diphosphate => Diphosphate + Undecaprenyl diphosphate in the cytosol. Undecaprenyl-diphosphate synthase, encoded by WP_072537786.1.

Fatty acid synthesis
- 3 H+ + Malonyl-[acyl-carrier protein] + 2 NADPH + Octadecanoyl-ACP (n-C18:0ACP) => Acyl carrier protein + CO2 + H2O + 2 NADP+ + Eicosanoyl-ACP (n-C20:0) in the cytosol. Fatty acid biosynthesis (n-C20:0), no gene assigned.

Fructose and mannose metabolism
- D-Fructose 1-phosphate <=> Dihydroxyacetone phosphate + D-Glyceraldehyde in the cytosol. D Fructose 1 phosphate D glyceraldehyde 3 phosphate lyase (EC 4.1.2.13), encoded by WP_072537537.1.
- H+ [extracellular space] + L-Rhamnose [extracellular space] => H+ [cytosol] + L-Rhamnose [cytosol]. L-rhamnose transport via proton symport, no gene assigned.

Phosphate and sulfur
- O2 + Ethanesulfonate + Flavin mononucleotide reduced => Acetaldehyde + FMN + H+ + H2O + Sulfite in the cytosol. FMN dependent monooxygenase  ethanesulfonate, no gene assigned.

Membrane bioenergetics
- FMN + H+ + NADPH => NADP+ + Flavin mononucleotide reduced in the cytosol. FMN reductase  NADPH dependent, encoded by WP_072537513.1.

Putative Transporters
- 4-Aminobutanoate [cytosol] + L-Glutamate [extracellular space] <=> L-Glutamate [cytosol] + 4-Aminobutanoate [extracellular space]. 4-aminobutyrate/glutamate antiport, no gene assigned.

Glycerolipid metabolism
- D-Glyceraldehyde + H2O + NAD+ => (R)-Glycerate + 2 H+ + NADH in the cytosol. D-Glyceraldehyde dehydrogenase (EC 1.2.1.3), encoded by WP_072537846.1.

Glyoxylate Metabolism
- ATP + (R)-Glycerate => 3-Phospho-D-glycerate + ADP + H+ in the cytosol. Glycerate kinase (EC 2.7.1.31), encoded by WP_072536681.1.

Glyoxylate and dicarboxylate metabolism
- Glycolate + O2 => Glyoxylate + Hydrogen peroxide in the cytosol. Glycolate oxidase (EC 1.1.3.15), encoded by WP_072536317.1.
- Glyoxylate + L-Serine <=> Glycine + Hydroxypyruvate in the cytosol. Serine-glyoxilate aminotransferase (EC 2.6.1.45), no gene assigned.

Calvin cycle/Pentose phosphate pathway
- (R)-S-Lactoylglutathione <=> Reduced glutathione + Methylglyoxal in the cytosol. Glyoxalase I; Ni-dependent (EC 4.4.1.5), encoded by WP_072536371.1.

Glutathione metabolism
- 2 Reduced glutathione + Hydrogen peroxide => Oxidized glutathione + 2 H2O in the cytosol. Glutathione peridoxase (EC 1.11.1.9), encoded by WP_072537970.1.

Nitrite metabolism
- 2 H+ + NADH + Hydroxylamine => H2O + NAD+ + Ammonium in the cytosol. Hydroxylamine reductase (EC 1.7.99.1), encoded by WP_072536825.1.
- Nitrate + Reduced thioredoxin => H2O + Nitrite + Oxidized thioredoxin in the cytosol. NTRARz, encoded by WP_072536683.1.

Citrate cycle (TCA cycle)
- Isocitrate + NAD+ <=> 2-Oxoglutarate + CO2 + NADH in the cytosol. Isocitrate dehydrogenase (NAD) (EC 1.1.1.41), encoded by WP_072536665.1.

Tyrosine, Tryptophan, and Phenylalanine Metabolism
- CoA + Phenylpyruvate + Ferredoxin (oxidized form 4:2) <=> CO2 + H+ + Phenylacetyl-CoA + Ferredoxin (reduced form 4:2) in the cytosol. Indolepyruvate ferredoxin oxidoreductase (phenylpyvurate), encoded by WP_072537171.1 and WP_072537172.1 and WP_072537173.1 and WP_072538050.1.

Anaplerotic Pathway
- Menaquinol 8 + 2 Pyruvate + Dihydrolipoyl carrier protein LarG <=> 2 D-Lactate + Menaquinone 8 + Lipoyl carrier protein LarG in the cytosol. Lactate dehydrogenase, no gene assigned.

Glycine, serine and threonine metabolism
- NAD+ + Dihydrolipoyl carrier protein LarG => H+ + NADH + Lipoyl carrier protein LarG in the cytosol. Dihydrolipoamide dehydrogenase, no gene assigned.

Starch and sucrose metabolism
- H2O + Maltose => 2 D-Glucose in the cytosol. Alpha glucosidase (EC 3.2.1.20), encoded by WP_072536422.1 or WP_072536477.1.

Amino acids and related molecules
- Reduced thioredoxin + L methionine R oxide => H2O + L-Methionine + Oxidized thioredoxin in the cytosol. L methionine R oxide reductase  trdrd, encoded by WP_072538002.1.
- Hydrogen peroxide + L-Methionine => H2O + L methionine R oxide in the cytosol. L methionine R oxide  H2O2, encoded by WP_072538002.1.

1 2 Propanediol Catabolism
- CoA + NAD+ + Propanal <=> H+ + NADH + Propanoyl-CoA in the cytosol. Methylmalonate-semialdehyde dehydrogenase (propanol) (EC 1.2.1.87), no gene assigned.

Sugar Metabolism
- Maltoheptaose => Maltooligosyltrehalose in the cytosol. MOTS, no gene assigned.
- H2O + Maltooligosyltrehalose => Maltopentaose + Trehalose in the cytosol. MOTH, no gene assigned.

NAD Metabolism
- ATP + Deamino-NAD+ + L-Glutamine + H2O => AMP + L-Glutamate + H+ + NAD+ + Diphosphate in the cytosol. Nicotinate-mononucleotide adenylyltransferase (EC 6.3.5.1), encoded by WP_072537804.1 or WP_072538071.1.
- Phosphate + N Ribosylnicotinamide C11H15N2O5 <=> H+ + Nicotinamide + Alpha-D-Ribose 1-phosphate in the cytosol. Purine nucleoside phosphorylase (EC 2.4.2.1), encoded by WP_072537367.1 or WP_072538031.1.

Nicotinate and nicotinamide metabolism
- H+ + Nicotinate + 5-Phospho-alpha-D-ribose 1-diphosphate => Nicotinate D-ribonucleotide + Diphosphate in the cytosol. NAPRTase (EC 2.4.2.11), encoded by WP_072536546.1.

Biomass and maintenance functions
- ATP + H2O => ADP + H+ + Phosphate in the cytosol. Nucleoside-triphosphatase (ATP) (EC 3.6.4.9), encoded by WP_072536795.1 or WP_072537239.1 or WP_072537670.1.
- ATP + H2O => ADP + H+ + Phosphate in the cytosol. ATP maintenance requirement (EC 3.6.1.15, 3.6.1.3, 3.6.1.5), spontaneous (no gene).

Nitrate Reduction Pathway
- 5 H+ + Nitrite + 2 Ferredoxin (reduced form 4:2) => H2O + 2 Ferredoxin (oxidized form 4:2) + Hydroxylamine in the cytosol. Nitrite Reductase (hydroxylamine forming), no gene assigned.

Glycolysis
- CoA + FMN + H+ + Pyruvate => Acetyl-CoA + CO2 + Reduced FMN in the cytosol. PDH2, no gene assigned.

Phenylalanine metabolism
- H2 + O2 + Phenylacetyl-CoA => 1,2-Dihydroxy-1,2-dihydrophenylacetyl-CoA in the cytosol. Phenylacetyl-CoA oxygenase/reductase, no gene assigned.

Propanoate metabolism
- ATP + Bicarbonate + Propanoyl-CoA => ADP + H+ + (S)-Methylmalonyl-CoA + Phosphate in the cytosol. Propionyl-CoA carboxylase (EC 6.4.1.3), no gene assigned.

Respiration
- ATP + Diphosphate => ADP + Inorganic triphosphate in the cytosol. Polyphosphate kinase, encoded by WP_072537851.1.

Nucleotides and nucleic acids
- ATP + 2-(Formamido)-N1-(5-phospho-D-ribosyl)acetamidine => ADP + 5-amino-1-(5-phospho-D-ribosyl)imidazole + H+ + Phosphate in the cytosol. Phosphoribosylaminoimidazole synthetase (EC 6.3.3.1), encoded by WP_072537153.1.

Starch metabolism
- 399 H2O + Pullulan (n=1200 repeat units, alpha-1,4 and alph-1,6 bounds) => 400 Maltotriose in the extracellular space. Pullulane hydrolysis by alpha-1,6 pullulanase and ?, encoded by WP_072537464.1.

Oxidoreduction of electron transfer metabolites
- H+ + NADPH + Succinyl-CoA <=> CoA + NADP+ + Succinic semialdehyde in the cytosol. Succinyl-coA reductase (NADPH) (EC 1.2.1.76), no gene assigned.

SUC transport
- ATP [cytosol] + H2O [cytosol] + Sucrose [extracellular space] => ADP [cytosol] + H+ [cytosol] + Phosphate [cytosol] + Sucrose [cytosol]. Sucrose transport in via ABC transport, no gene assigned.

Thiamine metabolism
- H2O + Thiamin => 4-Amino-5-hydroxymethyl-2-methylpyrimidine + 4-Methyl-5-(2-hydroxyethyl)-thiazole + H+ in the cytosol. Thiaminase (EC 3.5.99.2), no gene assigned.

Tryptophan metabolism
- 2-Oxoglutarate + L-Tryptophan <=> L-Glutamate + Indolepyruvate in the cytosol. Tryptophan transaminase (EC 2.6.1.27), encoded by WP_072536713.1.

Aminosugar metabolism
- H2O + UDP-N-acetyl-D-glucosamine => N-Acetyl-D-mannosamine + H+ + UDP in the cytosol. UDP-N-acetyl-D-glucosamine 2-epimerase (Hydrolysis) (EC 5.1.3.7), no gene assigned.